Secondary metabolism > terpenoids > carotenoid biosynthesis > apocarotenoids > class-CCD1 carotenoid cleavage dioxygenase
Secale cereale, MapMan bin assignment (PLAZA 5.0)

Identifier: 9.1.6.3.1
Parent bin: Secondary metabolism > terpenoids > carotenoid biosynthesis > apocarotenoids

Genes assigned to this bin (3):
- GWHGASIY041324
- GWHGASIY030670
- GWHGASIY030672
